AGORA2 Enterococcus faecium ERR2221310: Ubiquinone and other terpenoid-quinone biosynthesis
Organism: Enterococcus faecium ERR2221310
19 reactions and 1 gene.

- chorismate <=> Isochorismate in the cytosol. isochorismate synthase (EC 5.4.99.6), no gene assigned. MetaNetX MNXR3070.
- 2-Oxoglutarate + H+ + Isochorismate <=> 2-Succinyl-6-hydroxy-2,4-cyclohexadiene-1-carboxylate + CO2 + Pyruvate in the cytosol. 2 succinyl 6 hydroxy 2 4 cyclohexadiene 1 carboxylate synthase (EC 4.2.99.20, 2.2.1.9), no gene assigned. MetaNetX MNXR27537.
- 2-Succinyl-6-hydroxy-2,4-cyclohexadiene-1-carboxylate => H2O + o-Succinylbenzoate in the cytosol. O-succinylbenzoate-CoA synthase (EC 4.2.1.-), no gene assigned. MetaNetX MNXR4945.
- ATP + CoA + o-Succinylbenzoate => AMP + Diphosphate + O-Succinylbenzoyl-CoA in the cytosol. o-succinylbenzoate-CoA ligase (EC 6.2.1.26), no gene assigned. MetaNetX MNXR4944.
- H+ + O-Succinylbenzoyl-CoA => 1,4-Dihydroxy-2-naphthoyl-CoA + H2O in the cytosol. 1,4-dihydroxy-2-naphthoyl-CoA synthase, no gene assigned.
- 1,4-Dihydroxy-2-naphthoyl-CoA + H2O => CoA + 1,4-Dihydroxy-2-naphthoate + H+ in the cytosol. 1,4-dihydroxy-2-naphthoyl-CoA hydrolase, no gene assigned.
- 1,4-Dihydroxy-2-naphthoate + all-trans-Octaprenyl diphosphate => 2-Demethylmenaquinone 8 + CO2 + H+ + Diphosphate in the cytosol. 1,4-dihydroxy-2-naphthoate octaprenyltransferase, no gene assigned.
- 2-Demethylmenaquinone 8 + S-Adenosyl-L-methionine <=> S-Adenosyl-L-homocysteine + H+ + Menaquinone 8 in the cytosol. S-adenosylmethione:2-demthylmenaquinone methyltransferase (menaquinone 8), no gene assigned. MetaNetX MNXR68360.
- S-Adenosyl-L-homocysteine + Menaquinol 7 + NADP+ => 2-Demethylmenaquinone 7 + S-Adenosyl-L-methionine + NADPH in the cytosol. S-adenosylmethione,2-demthylmenaquinone methyltransferase (menaquinone 7), no gene assigned. MetaNetX MNXR93929.
- 2-Demethylmenaquinone 7 + CO2 + NADH + Diphosphate => 1,4-Dihydroxy-2-naphthoate + all-trans-Heptaprenyl diphosphate + NAD+ in the cytosol. 1,4-dihydroxy-2-naphthoate polyprenyltransferase (EC 2.5.1.74), no gene assigned. MetaNetX MNXR79883.
- 1,4-Dihydroxy-2-naphthoate + H+ + all-trans-Octaprenyl diphosphate => 2-Demethylmenaquinol 8 + CO2 + Diphosphate in the cytosol. 1,4-dihydroxy-2-naphthoate octaprenyltransferase (EC 2.5.1.74), no gene assigned. MetaNetX MNXR55224.
- 2-Demethylmenaquinol 8 + S-Adenosyl-L-methionine => S-Adenosyl-L-homocysteine + H+ + Menaquinol 8 in the cytosol. S-adenosylmethione:2-demthylmenaquinole methyltransferase (menaquinone 8) (EC 2.1.1.163), no gene assigned. MetaNetX MNXR710.
- 2-Octaprenyl-3-methyl-5-hydroxy-6-methoxy-1,4-benzoquinol + S-Adenosyl-L-methionine => S-Adenosyl-L-homocysteine + H+ + Ubiquinol-8 in the cytosol. 3-Dimethylubiquinonol 3-methyltransferase (EC 2.1.1.64), no gene assigned. MetaNetX MNXR1632.
- 2-Octaprenyl-6-methoxy-1,4-benzoquinol + S-Adenosyl-L-methionine => 2-Octaprenyl-3-methyl-6-methoxy- 1,4-benzoquinol + S-Adenosyl-L-homocysteine + H+ in the cytosol. 2-Octaprenyl-6-methoxy-benzoquinol methylase (EC 2.1.1.201), no gene assigned. MetaNetX MNXR69584.
- 2-Octaprenyl-3-methyl-6-methoxy- 1,4-benzoquinol + 2 ATP + 3 H2O + NAD+ => 2-Octaprenyl-3-methyl-5-hydroxy-6-methoxy-1,4-benzoquinol + 2 ADP + 3 H+ + NADH + 2 phosphate in the cytosol. 2-Octaprenyl-3-methyl-6-methoxy-1,4-benzoquinol hydroxylase (anaerobic) (EC 1.14.13.-), no gene assigned. MetaNetX MNXR69587.
- O-Succinylbenzoyl-CoA => CoA + 1,4-Dihydroxy-2-naphthoate in the cytosol. naphthoate synthase (EC 4.1.3.36), no gene assigned. MetaNetX MNXR3857.
- 2-Octaprenyl-6-methoxyphenol + 2 ATP + 3 H2O + NAD+ => 2-Octaprenyl-6-methoxy-1,4-benzoquinol + 2 ADP + 3 H+ + NADH + 2 phosphate in the cytosol. 2-octaprenyl-6-methoxyphenol hydroxylase (anaerobic) (EC 1.14.13.-), no gene assigned.
- 3-Octaprenyl-4-hydroxybenzoate + H+ => 2-Octaprenylphenol + CO2 in the cytosol. Octaprenyl-hydroxybenzoate decarboxylase (EC 4.1.1.-), encoded by ERR2221310.contigs.RAST.CDS.1906. MetaNetX MNXR3978.
- 2-Octaprenylphenol + 2 ATP + 3 H2O + NAD+ => 2-Octaprenyl-6-hydroxyphenol + 2 ADP + 3 H+ + NADH + 2 phosphate in the cytosol. 2-Octaprenylphenol hydroxylase (anaerobic), no gene assigned. MetaNetX MNXR3981.